Reactions with no subsystem in Cellulomonas flavigena DSM 20109
Subsystem of EMBL GEMs Cellulomonas flavigena DSM 20109, a genome-scale metabolic model of Cellulomonas flavigena DSM 20109. It holds 16 reactions and 10 genes.

1. Arsenate reductase (thioredoxin) (ASR2), EC 1.20.4.4
   Arsenate + Reduced thioredoxin → Arsenite + H2O + Oxidized thioredoxin  (cytosol)
   Genes: WP_013118853.1

2. Cysteine transaminase irreversible (CYSTAi), EC 2.6.1.3
   L-Glutamate + Mercaptopyruvate → 2-Oxoglutarate + L-Cysteine  (cytosol)
   Genes: WP_013117022.1

3. Cysteine lyase (nadph) (CYSLY3)
   L-Cysteine + H+ + NADPH → L-Alanine + Hydrogen sulfide + NADP+  (cytosol)
   Genes: WP_013118286.1

4. Biomass reaction (Growth)
   0.000215957 10-Formyltetrahydrofolate + 0.497466 L-Alanine + 0.000215957 S-Adenosyl-L-methionine + 0.286451 L-Arginine + 0.233442 L-Asparagine + 0.233442 L-Aspartate + 52.4155 ATP + 0.00504062 Calcium + 0.00504062 Chloride + 0.000557809 CoA + 9.68419e-05 Co2+ + 0.129292 CTP + 0.000686609 Cu2+ + 0.0886878 L-Cysteine + 0.0253397 DATP + 0.0261638 DCTP + 0.0261638 DGTP + 0.0253397 DTTP + 0.000215957 FAD + 0.00650293 Fe2+ + 0.00756142 Fe3+ + 0.254849 L-Glutamine + 0.254849 L-Glutamate + 0.59329 Glycine + 0.208303 GTP + 47.0666 H2O + 0.0917461 L-Histidine + 0.281354 L-Isoleucine + 0.189029 Potassium + 0.436303 L-Leucine + 0.332324 L-Lysine + 0.148832 L-Methionine + 0.00840103 Magnesium + 0.000215957 5,10-Methylenetetrahydrofolate + 0.000669178 Mn2+ + 9.68419e-05 Menaquinol 8 + 0.00177318 NAD+ + 0.000432883 NADP+ + 0.179414 L-Phenylalanine + 0.214074 L-Proline + 0.000215957 Pyridoxal 5'-phosphate + 0.000215957 Riboflavin + 0.208977 L-Serine + 0.004201 Sulfate + 0.000215957 5,6,7,8-Tetrahydrofolate + 0.000215957 Thiamine diphosphate + 0.245675 L-Threonine + 0.0550478 L-Tryptophan + 0.133541 L-Tyrosine + 0.0968419 Undecaprenyl-diphospho-N-acetylmuramoyl-(N-acetylglucosamine)-L-ala-D-glu-meso-2,6-diaminopimeloyl-D-ala-D-ala + 0.139553 UTP + 0.409798 L-Valine + 0.000330231 Zinc → 52.2462 ADP + 52.2462 H+ + 52.242 Phosphate + 0.749462 Diphosphate  (cytosol)

5. SCYSSL (SCYSSL_1)
   2 Reduced glutathione + S-Sulfo-L-cysteine ⇌ L-Cysteine + Oxidized glutathione + H+ + Sulfite  (cytosol)

6. Acetohydroxy acid isomeroreductase (KARA1i), EC 1.1.1.86
   (S)-2-Acetolactate + H+ + NADPH → (R)-2,3-Dihydroxy-3-methylbutanoate + NADP+  (cytosol)
   Genes: WP_013116403.1

7. 3-ketoacyl-CoA thiolase (KAT2), EC 2.3.1.9
   3-Oxohexanoyl-CoA + CoA → Acetyl-CoA + Butanoyl-CoA  (cytosol)
   Genes: WP_013116956.1 or WP_013118151.1

8. 3-ketoacyl-CoA thiolase (KAT3), EC 2.3.1.9
   3-Oxooctanoyl-CoA + CoA → Acetyl-CoA + Hexanoyl-CoA (n-C6:0CoA)  (cytosol)
   Genes: WP_013116956.1 or WP_013118151.1

9. 3-ketoacyl-CoA thiolase (KAT4), EC 2.3.1.9
   3-Oxodecanoyl-CoA + CoA → Acetyl-CoA + Octanoyl-CoA (n-C8:0CoA)  (cytosol)
   Genes: WP_013116956.1 or WP_013118151.1

10. 3-ketoacyl-CoA thiolase (KAT5), EC 2.3.1.9
   3-Oxododecanoyl-CoA + CoA → Acetyl-CoA + Decanoyl-CoA (n-C10:0CoA)  (cytosol)
   Genes: WP_013116956.1 or WP_013118151.1

11. 3-ketoacyl-CoA thiolase (KAT6), EC 2.3.1.9
   3-Oxotetradecanoyl-CoA + CoA → Acetyl-CoA + Dodecanoyl-CoA (n-C12:0CoA)  (cytosol)
   Genes: WP_013116956.1 or WP_013118151.1

12. 3-ketoacyl-CoA thiolase (KAT7), EC 2.3.1.9
   3-Oxohexadecanoyl-CoA + CoA → Acetyl-CoA + Tetradecanoyl-CoA (n-C14:0CoA)  (cytosol)
   Genes: WP_013116956.1 or WP_013118151.1

13. Nicotinate phosphoribosyltransferase (NCTPPRT)
   Nicotinate D-ribonucleotide + Diphosphate ⇌ H+ + Nicotinate + 5-Phospho-alpha-D-ribose 1-diphosphate  (cytosol)
   Genes: WP_013118078.1

14. Phosphoglycerate kinase (PGK_1)
   3-Phospho-D-glyceroyl phosphate + ADP ⇌ 3-Phospho-D-glycerate + ATP  (cytosol)
   Genes: WP_013117171.1

15. Phosphoglycerate mutase (PGM_1), EC 5.4.2.12
   3-Phospho-D-glycerate ⇌ D-Glycerate 2-phosphate  (cytosol)
   Genes: WP_013117498.1

16. PPGKr, EC 3.1.3.9
   D-Glucose 6-phosphate + H2O → D-Glucose + Phosphate  (cytosol)
   Genes: WP_013117352.1